Organism: Beta vulgaris subsp. vulgaris
Source: MapMan bin assignment (MapMan store resource 534)

Genes assigned to this bin (1):
- bv3_062200_tsph

MapMan bin: Protein modification > glycosylation > N-linked glycosylation > dolichol-phosphate-linked oligosaccharide precursor assembly > UDP-N-acetylglucosamine-phosphate transferase (ALG7)
Identifier: 18.1.1.4.1
Parent bin: Protein modification > glycosylation > N-linked glycosylation > dolichol-phosphate-linked oligosaccharide precursor assembly
